Carbohydrate-active enzymes of one genome, by CAZy family (locus or protein name [GenBank protein]).
Glycoside Hydrolases (GH) in 18 proteins; GlycosylTransferases (GT) in 35 proteins; Carbohydrate Esterases (CE) in 6 proteins; Carbohydrate-Binding Modules (CBM) in 2 proteins

GH3
  ACQ5SK_44810 (NagZ) [XUJ34229.1]
GH12
  ACQ5SK_28840 (fragment) [XUJ32485.1]
  ACQ5SK_27405 [XUJ32333.1]
GH17
  ACQ5SK_44175 [XUJ34163.1]
GH23
  ACQ5SK_44920 [XUJ34242.1]
  ACQ5SK_08380 [XUJ35545.1]
  ACQ5SK_07075 [XUJ35413.1]
  ACQ5SK_00425 [XUJ34630.1]
GH33
  ACQ5SK_33210 [XUJ33010.1]
GH39
  ACQ5SK_31080 (fragment) [XUJ32763.1]
GH79
  ACQ5SK_09275 (fragment) [XUJ35641.1]
GH103
  ACQ5SK_12740 [XUJ36032.1]
  ACQ5SK_42290 [XUJ37580.1]
GH172
  ACQ5SK_39325 (fragment) [XUJ33649.1]
GHnc
  ACQ5SK_31035 (fragment) [XUJ32756.1]
  ACQ5SK_10495 [XUJ35797.1]
  ACQ5SK_26955 [XUJ32275.1]
  ACQ5SK_09630 [XUJ35685.1]
GT1
  ACQ5SK_36330 (fragment) [XUJ33311.1]
  ACQ5SK_33060 (fragment) [XUJ32988.1]
  ACQ5SK_36335 (fragment) [XUJ33312.1]
GT2
  ACQ5SK_13775 [XUJ36136.1]
  ACQ5SK_03300 (fragment) [XUJ34936.1]
  ACQ5SK_14005 (fragment) [XUJ36156.1]
  ACQ5SK_06155 [XUJ35295.1]
  ACQ5SK_17990 [XUJ36551.1]
  ACQ5SK_31540 [XUJ32818.1]
  ACQ5SK_17970 [XUJ36549.1]
  ACQ5SK_37340 [XUJ33415.1]
  ACQ5SK_32895 [XUJ32967.1]
  ACQ5SK_14010 (fragment) [XUJ36157.1]
  ACQ5SK_01750 [XUJ34767.1]
  ACQ5SK_03305 (fragment) [XUJ34937.1]
  ACQ5SK_01125 [XUJ34707.1]
  ACQ5SK_29125 (NodC) [XUJ32522.1]
GT4
  ACQ5SK_02870 [XUJ34885.1]
  ACQ5SK_31070 (fragment) [XUJ32761.1]
  ACQ5SK_33575 [XUJ33046.1]
  ACQ5SK_31110 [XUJ32769.1]
  ACQ5SK_31105 [XUJ32768.1]
  ACQ5SK_03360 [XUJ34945.1]
  ACQ5SK_31060 (fragment) [XUJ32760.1]
  ACQ5SK_37255 (fragment) [XUJ33403.1]
  ACQ5SK_41950 [XUJ33925.1]
GT26
  ACQ5SK_14030 [XUJ37333.1]
GT28
  ACQ5SK_08110 (MurG) [XUJ37272.1]
GT32
  ACQ5SK_20845 [XUJ36808.1]
GT39
  ACQ5SK_31280 [XUJ32782.1]
GT51
  ACQ5SK_35480 [XUJ33233.1]
GT121
  ACQ5SK_02845 [XUJ37224.1]
GTnc
  ACQ5SK_31075 (fragment) [XUJ32762.1]
  ACQ5SK_02835 [XUJ34882.1]
  ACQ5SK_03295 [XUJ34935.1]
CE4
  ACQ5SK_23220 (fragment) [XUJ37069.1]
  ACQ5SK_47090 [XUJ34466.1]
  ACQ5SK_14790 (fragment) [XUJ36233.1]
  ACQ5SK_04180 (PuuE) [XUJ35035.1]
CE8
  ACQ5SK_29000 (fragment) [XUJ32505.1]
CE9
  ACQ5SK_05655 [XUJ35217.1]
CBM50
  ACQ5SK_44750 [XUJ34223.1]
  ACQ5SK_44745 (fragment) [XUJ34222.1]

Together, these records describe Bradyrhizobium japonicum RZ300.